Pectin degradation in Consotaella salsifontis

Class: Glycan metabolism. Proteins placed by automatic annotation (unreviewed entries).

Sub-pathway: 2-dehydro-3-deoxy-D-gluconate from pectin
Step 4 of 5: 5-dehydro-4-deoxy-D-glucuronate isomerase (EC 5.3.1.17). Genes: kduI (SAMN05428963_10734, A0A1T4RLG2)
  5-dehydro-4-deoxy-D-glucuronate = 3-deoxy-D-glycero-2,5-hexodiulosonate [RHEA:23896]
